L-threonine biosynthesis in Treponema saccharophilum DSM 2985

Class: Amino-acid biosynthesis. Proteins placed by automatic annotation (unreviewed entries).

Sub-pathway: L-threonine from L-aspartate
Step 1 of 5: aspartate kinase (EC 2.7.2.4). Genes: TresaDRAFT_2643 (H7EH82)
  L-aspartate + ATP = 4-phospho-L-aspartate + ADP [RHEA:23776]
Step 1 of 5: aspartate kinase (EC 2.7.2.4); homoserine dehydrogenase (EC 1.1.1.3). Genes: TresaDRAFT_1728 (H7EK89)
  L-aspartate + ATP = 4-phospho-L-aspartate + ADP [RHEA:23776]
  L-homoserine + NAD(+) = L-aspartate 4-semialdehyde + NADH + H(+) [RHEA:15757]
  L-homoserine + NADP(+) = L-aspartate 4-semialdehyde + NADPH + H(+) [RHEA:15761]
Step 5 of 5: threonine synthase (EC 4.2.3.1). Genes: TresaDRAFT_0239 (H7EPD3)
  O-phospho-L-homoserine + H2O = L-threonine + phosphate [RHEA:10840]

Not placed at a step:
Other members. Genes: TresaDRAFT_1750 (H7EKB1)
